LPS lipid A biosynthesis in Shewanella psychrophila

Class: Bacterial outer membrane biogenesis. Proteins placed by automatic annotation (unreviewed entries).

Member: glucosamine-1-phosphate N-acetyltransferase (EC 2.3.1.157); UDP-N-acetylglucosamine diphosphorylase (EC 2.7.7.23). Genes: glmU (Sps_05656, A0A1S6HYU8)
  alpha-D-glucosamine 1-phosphate + acetyl-CoA = N-acetyl-alpha-D-glucosamine 1-phosphate + CoA + H(+) [RHEA:13725]
  N-acetyl-alpha-D-glucosamine 1-phosphate + UTP + H(+) = UDP-N-acetyl-alpha-D-glucosamine + diphosphate [RHEA:13509]
Member: UDP-3-O-(3-hydroxymyristoyl)glucosamine N-acyltransferase (EC 2.3.1.191). Genes: lpxD (Sps_02122, A0A1S6HP20)
  a UDP-3-O-[(3R)-3-hydroxyacyl]-alpha-D-glucosamine + a (3R)-hydroxyacyl-[ACP] = a UDP-2-N,3-O-bis[(3R)-3-hydroxyacyl]-alpha-D-glucosamine + holo-[ACP] + H(+) [RHEA:53836]
Member: lipid-A-disaccharide synthase (EC 2.4.1.182). Genes: lpxB (Sps_02119, A0A1S6HP48)
  a lipid X + a UDP-2-N,3-O-bis[(3R)-3-hydroxyacyl]-alpha-D-glucosamine = a lipid A disaccharide + UDP + H(+) [RHEA:67828]
